Xanthomonas oryzae HN2011
=========================

Carbohydrate-active enzymes of this genome, by CAZy family (locus or protein name [GenBank protein]).
Taxonomy ID: 347
Lineage: cellular organisms; Bacteria; Pseudomonadati; Pseudomonadota; Gammaproteobacteria; Lysobacterales; Lysobacteraceae; Xanthomonas
Glycoside Hydrolases (GH) in 66 proteins; GlycosylTransferases (GT) in 40 proteins; Polysaccharide Lyases (PL) in 2 proteins; Carbohydrate Esterases (CE) in 6 proteins; Carbohydrate-Binding Modules (CBM) in 15 proteins

GH2 (2): MJJ07_23035 [WEE94158.1]; MJJ07_11985 [WEE92532.1]
GH3 (6): MJJ07_15025 [WEE96032.1]; MJJ07_11980 [WEE92531.1]; MJJ07_15055 [WEE92965.1]; MJJ07_12405 (NagZ) [WEE92591.1]; MJJ07_00905 [WEE94300.1]; MJJ07_02300 [WEE94495.1]
GH5 (3): MJJ07_04645 [WEE95898.1]; MJJ07_04655 [WEE94815.1]; MJJ07_04635 [WEE94814.1]
GH5+CBM2 (1): MJJ07_00370 [WEE94228.1]
GH5+CBM63 (1): MJJ07_00465 [WEE95850.1]
GH6 (1): MJJ07_00460 [WEE95849.1]
GH10 (1): MJJ07_02330 [WEE95867.1]
GH12 (1): MJJ07_08590 [WEE95946.1]
GH13 (4): MJJ07_04260 [WEE94771.1]; MJJ07_03715 (TreY) [WEE94695.1]; MJJ07_08690 [WEE95404.1]; MJJ07_04255 (TreS) [WEE94770.1]
GH15 (2): MJJ07_05560 [WEE94945.1]; MJJ07_11245 [WEE95777.1]
GH18 (1): MJJ07_12000 [WEE92534.1]
GH19 (2): MJJ07_20815 [WEE93824.1]; MJJ07_20830 [WEE93826.1]
GH20 (1): MJJ07_11990 [WEE92533.1]
GH23 (2): MJJ07_17035 [WEE93261.1]; MJJ07_07300 [WEE95214.1]
GH23+CBM50 (2): MJJ07_19690 [WEE93664.1]; MJJ07_08350 [WEE95351.1]
GH28 (1): MJJ07_16700 [WEE93208.1]
GH29 (1): MJJ07_12005 [WEE92535.1]
GH29+CBMnc+CBM32 (1): MJJ07_12255 [WEE92568.1]
GH30 (1): MJJ07_21535 [WEE93944.1]
GH31 (1): MJJ07_17885 [WEE93390.1]
GH35 (1): MJJ07_11900 [WEE92517.1]
GH37 (1): MJJ07_00420 (TreA) [WEE94233.1]
GH43 (2): MJJ07_02360 [WEE94502.1]; MJJ07_18970 [WEE93553.1]
GH43+CBM91 (1): MJJ07_02295 [WEE95866.1]
GH51 (1): MJJ07_09785 [WEE95573.1]
GH67 (1): MJJ07_02280 [WEE94492.1]
GH73 (1): MJJ07_16090 (FlgJ) [WEE93122.1]
GH77 (1): MJJ07_03720 (MalQ) [WEE95884.1]
GH84 (1): MJJ07_04320 [WEE94774.1]
GH92 (1): MJJ07_11910 [WEE92518.1]
GH94 (1): MJJ07_04890 [WEE95899.1]
GH98+CBM35 (1): MJJ07_22330 (fragment) [WEE96114.1]
GH103 (2): MJJ07_04685 [WEE94819.1]; MJJ07_00060 (MltB) [WEE94182.1]
GH115 (1): MJJ07_04895 [WEE94847.1]
GH121 (1): MJJ07_18975 [WEE93554.1]
GH125 (1): MJJ07_11915 [WEE92519.1]
GH144 (1): MJJ07_13880 [WEE92796.1]
GH146 (1): MJJ07_18945 [WEE93551.1]
GH186 (1): MJJ07_04465 [WEE94794.1]
GHnc (4): MJJ07_00115 [WEE94188.1]; MJJ07_03790 [WEE94707.1]; MJJ07_07630 (MltG) [WEE95263.1]; MJJ07_00055 [WEE94181.1]
GT2 (10): MJJ07_05530 [WEE94940.1]; MJJ07_18310 [WEE93461.1]; MJJ07_07515 [WEE95245.1]; MJJ07_07125 [WEE95186.1]; MJJ07_22990 (PgaC) [WEE94151.1]; MJJ07_00340 (MdoH) [WEE94224.1]; MJJ07_05740 [WEE94973.1]; MJJ07_06180 [WEE95036.1]; MJJ07_12140 [WEE92555.1]; MJJ07_06535 [WEE95091.1]
GT2+GT2 (1): MJJ07_16200 (fragment) [WEE93140.1]
GT2+GTnc (1): MJJ07_11755 [WEE92497.1]
GT4 (6): MJJ07_19225 (GumH) [WEE93592.1]; MJJ07_18280 [WEE93455.1]; MJJ07_18275 [WEE93454.1]; MJJ07_07835 [WEE95295.1]; MJJ07_07115 [WEE95184.1]; MJJ07_21780 [WEE93983.1]
GT5 (1): MJJ07_03735 (GlgA) [WEE94698.1]
GT9 (1): MJJ07_08470 [WEE95372.1]
GT19 (1): MJJ07_12900 (LpxB) [WEE92659.1]
GT20 (1): MJJ07_11240 (OtsA) [WEE95776.1]
GT25 (1): MJJ07_00730 [WEE94276.1]
GT26 (1): MJJ07_19200 [WEE93587.1]
GT28 (1): MJJ07_22530 (MurG) [WEE94084.1]
GT30 (1): MJJ07_07850 (WaaA) [WEE95298.1]
GT32 (1): MJJ07_15675 [WEE96038.1]
GT41 (1): MJJ07_21485 [WEE93935.1]
GT51 (3): MJJ07_12135 (MtgA) [WEE92554.1]; MJJ07_11760 (MrcB) [WEE92498.1]; MJJ07_09005 [WEE95452.1]
GT70 (1): MJJ07_19210 [WEE93589.1]
GT94 (1): MJJ07_19220 [WEE93591.1]
GT119 (2): MJJ07_22535 (FtsW) [WEE94085.1]; MJJ07_00145 (RodA) [WEE94193.1]
GT121 (2): MJJ07_07840 [WEE95296.1]; MJJ07_06175 [WEE95035.1]
GTnc (2): MJJ07_07480 [WEE95240.1]; MJJ07_22765 [WEE94125.1]
PL4 (1): MJJ07_08600 [WEE95390.1]
PL9 (1): MJJ07_14410 (fragment) [WEE92872.1]
CE4 (1): MJJ07_01995 (PuuE) [WEE94456.1]
CE4+GH153 (1): MJJ07_22985 (PgaB) [WEE94150.1]
CE8 (1): MJJ07_16690 [WEE93207.1]
CE9 (1): MJJ07_23000 (NagA) [WEE94153.1]
CE11 (1): MJJ07_22500 (LpxC) [WEE96118.1]
CE20 (1): MJJ07_02285 [WEE94493.1]
CBM48+GH13 (5): MJJ07_03725 (TreZ) [WEE94696.1]; MJJ07_03730 [WEE94697.1]; MJJ07_20040 (GlgX) [WEE93715.1]; MJJ07_04250 (GlgB) [WEE94769.1]; MJJ07_03705 (GlgX) [WEE94693.1]
CBM50 (2): MJJ07_06150 [WEE95030.1]; MJJ07_18110 [WEE93426.1]